Organism: Spirodela polyrhiza
Source: SpirodelaCyc enzyme list, placed on PMN pathways by enzyme name (computationally predicted pathway/genome database)

Steps:
1. D-myo-inositol (1,3,4)-trisphosphate + ATP => H+ + D-myo-inositol (1,3,4,6)-tetrakisphosphate + ADP (EC 2.7.1.159)
   enzyme: inositol 1,3,4-triphosphate 6 kinase, encoded by SPIPO2G0107600, SPIPO30G0005100, SPIPO7G0055700, SPIPO11G0010100, SPIPO9G0022900
2. D-myo-inositol (1,3,4,6)-tetrakisphosphate + ATP => H+ + D-myo-inositol 1,3,4,5,6-pentakisphosphate + ADP (EC 2.7.1.140)
   no enzyme is linked to this step in the database
3. D-myo-inositol (1,3,4)-trisphosphate + ATP => H+ + D-myo-inositol (1,3,4,5)-tetrakisphosphate + ADP (EC 2.7.1.159)
   enzyme: myo-inositol polyphosphate kinase, encoded by SPIPO2G0107600, SPIPO30G0005100, SPIPO7G0055700, SPIPO11G0010100, SPIPO9G0022900
4. D-myo-inositol (1,3,4,5)-tetrakisphosphate + ATP => H+ + D-myo-inositol 1,3,4,5,6-pentakisphosphate + ADP (EC 2.7.1.151)
   no enzyme is linked to this step in the database
5. ATP + D-myo-inositol 1,3,4,5,6-pentakisphosphate => ADP + phytate + H+ (EC 2.7.1.158)
   enzyme: inositol-1,3,4,5,6-pentakisphosphate 2-kinase, encoded by SPIPO19G0030800, SPIPO30G0005100
   follows step 2

Genes (6): SPIPO2G0107600, SPIPO30G0005100, SPIPO7G0055700, SPIPO11G0010100, SPIPO9G0022900, SPIPO19G0030800

The pathway described above is: 1D-myo-inositol hexakisphosphate biosynthesis V (from Ins(1,3,4)P3)

Identifier: PWY-6554
Synonyms: phytate biosynthesis
Pathway class: Phytate Biosynthesis
Linked pathways: phytate -> inositol diphosphates biosynthesis
Evidence in the reference record: computational

Summary (from the reference record of this pathway):
Summary from MetaCyc: General Background 1D-myo-inositol 1,2,3,4,5,6-hexakisphosphate (phytate, phytic acid) is one of the most prevalent forms of phosphorylated inositols in the eukaryotic cell, with a total concentration of 15-100 μM [PMID 3426614, 1684044, 8435066]. It's cellular distribution is not completely known - some of it is soluble, some is "wall-papered" around membranes, while some is bound to proteins [PMID 9838040]. In plant seeds, large amount of phytate are complexed with cations and deposited as globular inclusions in membrane-bound storage bodies [PMID 15700415]. The compound has been proposed to have a number of signaling roles, including regulation of insulin exocytosis [PMID 9114007], regulation of nuclear mRNA export [PMID 10390371, 10683435], binding of the clathrin assembly proteins AP2 and AP3 [PMID 1849645, 1371119], inhibition of clathrin cage assembly [PMID 7814377, 7829485], and inhibition of serine and threonine protein phosphatases that are thought to regulate L-type Ca2+ channels [PMID 9334307]. About This Pathway In plant cells phytate serves as a storage form of myo-inositol, phosphate and mineral nutrients for utilization during seed germination and seedling growth. It is deposited within single-membrane storage organelles referred to as protein bodies and is usually present as mixed complexes with different cations, including K+, Mg2+, Ca2+, Fe2+, and Zn2+, known as phytin [PMID 11590064, 8744268]. Although phytin only makes up about 1% of the seed weight, it may contain up to 80% of the total seed phosphorus [PMID 15700415]. Phytate is also present in other plant tissues and organs such as pollen, roots, tuber and turions in smaller quantities [PMID 14568069]. One phytate biosynthetic pathway found in plants proceeds from D-myo-inositol (1,4,5)-trisphosphate (produced by phospholipase C) as described in 1D-myo-inositol hexakisphosphate biosynthesis I (from Ins(1,4,5)P3) by a series of successive phosphorylations carried out by only two enzymes. A second, indirect pathway, has been suggested to occur via D-myo-inositol (1,3,4)-trisphosphate. The pathway is indirect because D-myo-inositol (1,3,4)-trisphosphate itself is produced from D-myo-inositol (1,4,5)-trisphosphate (see D-myo-inositol (1,3,4)-trisphosphate biosynthesis). However, once formed, D-myo-inositol (1,3,4)-trisphosphate can be phosphorylated by inositol-tetrakisphosphate 1-kinase [multifunctional] (AT5G16760.1), an enzyme that does not recognize D-myo-inositol (1,4,5)-trisphosphate as substrate [PMID 14568069]. The products of AT5G16760.1 are then phosphorylated further by the same enzymes used in 1D-myo-inositol hexakisphosphate biosynthesis I (from Ins(1,4,5)P3).
